Organism: Acinetobacter amyesii. Proteins placed by automatic annotation (unreviewed entries).

Sub-pathway: xanthine from guanine
Step 1 of 1: guanine deaminase (EC 3.5.4.3). Genes: B1202_05240 (A0A1T1H578)
  guanine + H2O + H(+) = xanthine + NH4(+) [RHEA:14665]

Pathway: guanine degradation (purine metabolism) in Acinetobacter amyesii.
